Menaquinone biosynthesis in Trichoplusia ni

Class: Quinol/quinone metabolism. Proteins placed by automatic annotation (unreviewed entries).

Other members. Genes: LOC113507646 (A0A7E5X1J1)
